Isoprenoid biosynthesis in Caproiciproducens NJN-50

Genome GCF_004103755.1 (Clostridia); 11 of 18 orthologous groups present.

- GpsA, Glycerol-3-phosphate dehydrogenase (COG0240; EC 1.1.1.94): EQM14_RS09355 (WP_128742678.1, 407 aa), EQM14_RS10605 (WP_128742978.1, 317 aa)
  (1) sn-glycerol 3-phosphate + NAD(+) = dihydroxyacetone phosphate + NADH + H(+). (2) sn-glycerol 3-phosphate + NADP(+) = dihydroxyacetone phosphate + NADPH + H(+)
- DAK1, Dihydroxyacetone kinase (COG2376; EC 2.7.1.29;EC 2.7.1.121): EQM14_RS03920 (WP_128741724.1, 212 aa), EQM14_RS03925 (WP_128741725.1, 331 aa), EQM14_RS11815 (WP_128743245.1, 212 aa), EQM14_RS13625 (WP_128743728.1, 214 aa), EQM14_RS13630 (WP_128743729.1, 331 aa), EQM14_RS13665 (WP_128743735.1, 331 aa), EQM14_RS13670 (WP_128743736.1, 219 aa)
  dihydroxyacetone + ATP = dihydroxyacetone phosphate + ADP + H(+); dihydroxyacetone + phosphoenolpyruvate = dihydroxyacetone phosphate + pyruvate
- GldA, Glycerol dehydrogenase (COG0371; EC 1.1.1.6): EQM14_RS02075 (WP_128741401.1, 371 aa), EQM14_RS04440 (WP_128741818.1, 363 aa), EQM14_RS12655 (WP_128743525.1, 360 aa)
  glycerol + NAD(+) = dihydroxyacetone + NADH + H(+)
- Idi, Isopentenyldiphosphate isomerase (COG1443; EC 5.3.3.2): EQM14_RS04480 (WP_128741825.1, 187 aa)
  isopentenyl diphosphate = dimethylallyl diphosphate
- Dxr, 1-deoxy-D-xylulose 5-phosphate reductoisomerase (COG0743; EC 1.1.1.267): EQM14_RS08150 (WP_128742480.1, 384 aa)
  2-C-methyl-D-erythritol 4-phosphate + NADP(+) = 1-deoxy-D-xylulose 5-phosphate + NADPH + H(+)
- IspA, Geranylgeranyl pyrophosphate synthase (COG0142; EC 2.5.1.10): EQM14_RS07735 (WP_128742406.1, 295 aa)
  isopentenyl diphosphate + (2E)-geranyl diphosphate = (2E,6E)-farnesyl diphosphate + diphosphate
- IspD, 2-C-methyl-D-erythritol 4-phosphate cytidylyltransferase (COG1211; EC 2.7.7.60): EQM14_RS12205 (WP_128743370.1, 238 aa)
  2-C-methyl-D-erythritol 4-phosphate + CTP + H(+) = 4-CDP-2-C-methyl-D-erythritol + diphosphate
- IspE, 4-diphosphocytidyl-2-C-methyl-D-erythritol 2-phosphate synthase (COG1947; EC 2.7.1.148): EQM14_RS08335 (WP_164919013.1, 286 aa)
  4-CDP-2-C-methyl-D-erythritol + ATP = 4-CDP-2-C-methyl-D-erythritol 2-phosphate + ADP + H(+)
- IspF, 2-C-methyl-D-erythritol 2,4-cyclodiphosphate synthase (COG0245; EC 4.6.1.12): EQM14_RS12200 (WP_128743368.1, 165 aa)
  4-CDP-2-C-methyl-D-erythritol 2-phosphate = 2-C-methyl-D-erythritol 2,4-cyclic diphosphate + CMP
- IspG, 4-hydroxy-3-methylbut-2-enyl diphosphate synthase IspG/GcpE (COG0821; EC 1.17.7.1;EC 1.17.7.3): EQM14_RS08140 (WP_128742479.1, 348 aa)
  (2E)-4-hydroxy-3-methylbut-2-enyl diphosphate + 2 oxidized [2Fe-2S]-[ferredoxin] + H2O = 2-C-methyl-D-erythritol 2,4-cyclic diphosphate + 2 reduced [2Fe-2S]-[ferredoxin] + H(+); (2E)-4-hydroxy-3-methylbut-2-enyl diphosphate + oxidized [flavodoxin] + H2O + 2 H(+) = 2-C-methyl-D-erythritol 2,4-cyclic diphosphate + reduced [flavodoxin]
- IspH, 4-Hydroxy-3-methylbut-2-enyl diphosphate reductase IspH (COG0761; EC 1.17.7.4): EQM14_RS07655 (WP_128742390.1, 659 aa)
  (1) isopentenyl diphosphate + 2 oxidized [2Fe-2S]-[ferredoxin] + H2O = (2E)-4-hydroxy-3-methylbut-2-enyl diphosphate + 2 reduced [2Fe-2S]-[ferredoxin] + 2 H(+). (2) dimethylallyl diphosphate + 2 oxidized [2Fe-2S]-[ferredoxin] + H2O = (2E)-4-hydroxy-3-methylbut-2-enyl diphosphate + 2 reduced [2Fe-2S]-[ferredoxin] + 2 H(+)
Not found in this genome: GlpA (COG0578), PksG (COG3425), HMG1 (COG1257), ERG12 (COG1577), ERG8 (COG3890), MVD1 (COG3407), LldD (COG1304)
